One subsystem of EMBL GEMs Desulfuromonas acetexigens, a genome-scale metabolic model of Desulfuromonas acetexigens: 13 reactions and 26 genes.
The model file names no subsystems; reactions are grouped by the subsystem or pathway that their identifiers have in BiGG, VMH, KEGG or MetaCyc, so a group may be only a fragment of its pathway.

1. Calcium transport via ABC system, EC 3.6.3.8
   ATP [cytosol] + H2O [cytosol] + Calcium [extracellular space] -> ADP [cytosol] + Calcium [cytosol] + H+ [cytosol] + Phosphate [cytosol]
   Genes: WP_092058668.1

2. Cytochrome oxidase bd (ubiquinol-8: 2 protons)
   2 H+ [cytosol] + 0.5 O2 [cytosol] + Ubiquinol-8 [cytosol] -> H2O [cytosol] + Ubiquinone-8 [cytosol] + 2 H+ [extracellular space]
   Genes: WP_092057543.1 and WP_092057544.1

3. Cytochrome oxidase bd (ubiquinol-8: 2 protons) (periplasm)
   2 H+ [cytosol] + 0.5 O2 [cytosol] + Ubiquinol-8 [cytosol] -> H2O [cytosol] + Ubiquinone-8 [cytosol] + 2 H+ [periplasm]
   Genes: WP_092057543.1 and WP_092057544.1

4. NADH dehydrogenase (ubiquinone-8 )
   H+ + NADH + Ubiquinone-8 -> NAD+ + Ubiquinol-8  (cytosol)
   Genes: WP_092057916.1

5. Nitrite Reductase (NADH), EC 1.7.1.4
   5 H+ + 3 NADH + Nitrite -> 2 H2O + 3 NAD+ + Ammonium  (cytosol)
   Genes: WP_092058496.1

6. QRr
   H+ + NADPH + Ubiquinone -> NADP+ + Ubiquinol  (cytosol)
   Genes: WP_092053780.1

7. Thioredoxin reductase (NADPH), EC 1.8.1.9
   H+ + NADPH + Oxidized thioredoxin -> NADP+ + Reduced thioredoxin  (cytosol)
   Genes: WP_092056657.1 or WP_092057318.1 or (WP_092057318.1 and WP_092057632.1)

8. Cytochrome oxidase bd (menaquinol-8: 2 protons) (periplasm)
   2 H+ [cytosol] + Menaquinol 8 [cytosol] + 0.5 O2 [cytosol] -> H2O [cytosol] + Menaquinone 8 [cytosol] + 2 H+ [periplasm]
   Genes: WP_092057543.1 and WP_092057544.1

9. NADH dehydrogenase (menaquinone-8 & 0 protons)
   H+ + Menaquinone 8 + NADH -> Menaquinol 8 + NAD+  (cytosol)
   Genes: WP_092057916.1 or WP_092058193.1

10. NADH dehydrogenase (menaquinone-8 & 3 protons) (periplasm), EC 1.6.5.3
   4 H+ [cytosol] + Menaquinone 8 [cytosol] + NADH [cytosol] -> Menaquinol 8 [cytosol] + NAD+ [cytosol] + 3 H+ [periplasm]
   Genes: WP_092057758.1 and WP_092057759.1 and WP_092057760.1 and WP_092057761.1 and WP_092057762.1 and WP_092057763.1 and WP_092057764.1 and WP_092057766.1 and WP_092057767.1 and WP_092057768.1 and WP_092057769.1 and WP_092057770.1 and WP_092057771.1 and WP_092057772.1

11. NADPH Quinone Reductase (Menaquinone-8)
   H+ + Menaquinone 8 + NADPH -> Menaquinol 8 + NADP+  (cytosol)
   Genes: WP_092058193.1 or (WP_092055793.1 and WP_092055799.1)

12. NADH dehydrogenase (demethylmenaquinone-8 & 0 protons)
   2-Demethylmenaquinone 8 + H+ + NADH -> 2-Demethylmenaquinol 8 + NAD+  (cytosol)
   Genes: WP_092057916.1

13. Thiosulfate Dehydrogenase Demethylmenaquinol 8  periplasm
   2-Demethylmenaquinol 8 [cytosol] + 2 H+ [periplasm] + Thiosulfate [periplasm] -> 2-Demethylmenaquinone 8 [cytosol] + 2 H+ [cytosol] + Hydrogen sulfide [periplasm] + Sulfite [periplasm]

Subsystem: Oxidative Phosphorylation